Organism: Daucus carota
Source: PlantRegMap
Method: promoter scan with the factor's binding motif, no further support

Genes with the motif in their promoter (418):
DCAR_025595, DCAR_017271, DCAR_025585, DCAR_025087, DCAR_023120, DCAR_018659, DCAR_011477, DCAR_002914, DCAR_016520, DCAR_011473, DCAR_024118, DCAR_015370, DCAR_007807, DCAR_005715, DCAR_024899, DCAR_009713, DCAR_028573, DCAR_009467, DCAR_032506, DCAR_025614, DCAR_030787, DCAR_012625, DCAR_028855, DCAR_027496, DCAR_010504,
DCAR_006020, DCAR_028205, DCAR_007795, DCAR_027784, DCAR_017814, DCAR_004569, DCAR_017338, DCAR_019382, DCAR_017729, DCAR_011720, DCAR_008412, DCAR_022775, DCAR_027224, DCAR_030673, DCAR_003058, DCAR_011944, DCAR_029798, DCAR_009532, DCAR_017818, DCAR_021570, DCAR_030010, DCAR_016881, DCAR_021247, DCAR_014780, DCAR_032193,
DCAR_027461, DCAR_010686, DCAR_014135, DCAR_015580, DCAR_015084, DCAR_012920, DCAR_029026, DCAR_020000, DCAR_000772, DCAR_000947, DCAR_023922, DCAR_029913, DCAR_004356, DCAR_000311, DCAR_000958, DCAR_008708, DCAR_012358, DCAR_009990, DCAR_005173, DCAR_020820, DCAR_030498, DCAR_023199, DCAR_007456, DCAR_010103, DCAR_016519,
DCAR_032505, DCAR_005354, DCAR_031075, DCAR_014906, DCAR_009951, DCAR_021927, DCAR_021704, DCAR_015635, DCAR_002831, DCAR_009947, DCAR_014683, DCAR_022502, DCAR_014094, DCAR_012335, DCAR_003069, DCAR_017791, DCAR_007260, DCAR_022877, DCAR_003650, DCAR_028128, DCAR_031908, DCAR_025421, DCAR_026424, DCAR_002086, DCAR_015782,
DCAR_009554, DCAR_026088, DCAR_016791, DCAR_015666, DCAR_007636, DCAR_030552, DCAR_011820, DCAR_031329, DCAR_020840, DCAR_014470, DCAR_006933, DCAR_020019, DCAR_029933, DCAR_021926, DCAR_030644, DCAR_018528, DCAR_016128, DCAR_017423, DCAR_023140, DCAR_019970, DCAR_019656, DCAR_028132, DCAR_019338, DCAR_003094, DCAR_024668,
DCAR_020131, DCAR_025511, DCAR_025536, DCAR_016389, DCAR_024938, DCAR_024592, DCAR_015412, DCAR_030851, DCAR_014313, DCAR_007530, DCAR_007090, DCAR_019010, DCAR_020953, DCAR_003095, DCAR_008601, DCAR_019925, DCAR_014692, DCAR_008332, DCAR_019325, DCAR_010456, DCAR_006658, DCAR_014894, DCAR_021175, DCAR_009182, DCAR_019631,
DCAR_014584, DCAR_008552, DCAR_030009, DCAR_009126, DCAR_030528, DCAR_011326, DCAR_029534, DCAR_002734, DCAR_014832, DCAR_022840, DCAR_026875, DCAR_014747, DCAR_014199, DCAR_019866, DCAR_020129, DCAR_014895, DCAR_005185, DCAR_031891, DCAR_023487, DCAR_019052, DCAR_031345, DCAR_023839, DCAR_024869, DCAR_009541, DCAR_011539,
DCAR_007291, DCAR_024007, DCAR_007602, DCAR_002155, DCAR_006365, DCAR_010962, DCAR_021325, DCAR_009001, DCAR_025832, DCAR_016543, DCAR_023997, DCAR_004794, DCAR_017406, DCAR_025889, DCAR_030319, DCAR_009033, DCAR_028884, DCAR_002296, DCAR_001170, DCAR_027728, DCAR_010142, DCAR_027336, DCAR_012182, DCAR_016655, DCAR_005699,
DCAR_022500, DCAR_031538, DCAR_009147, DCAR_013026, DCAR_023763, DCAR_006574, DCAR_005563, DCAR_031102, DCAR_020785, DCAR_023888, DCAR_013717, DCAR_018682, DCAR_008962, DCAR_009672, DCAR_029762, DCAR_011555, DCAR_013144, DCAR_002963, DCAR_027968, DCAR_013321, DCAR_025463, DCAR_002987, DCAR_006046, DCAR_028028, DCAR_021105,
DCAR_026030, DCAR_018512, DCAR_009146, DCAR_026018, DCAR_001050, DCAR_001084, DCAR_006369, DCAR_001494, DCAR_023907, DCAR_005454, DCAR_007265, DCAR_016419, DCAR_017396, DCAR_010019, DCAR_003440, DCAR_027283, DCAR_009827, DCAR_003528, DCAR_025418, DCAR_014282, DCAR_014410, DCAR_007170, DCAR_007555, DCAR_030936, DCAR_027834,
DCAR_017130, DCAR_008330, DCAR_005280, DCAR_008811, DCAR_027640, DCAR_021255, DCAR_003624, DCAR_031079, DCAR_016315, DCAR_012892, DCAR_011716, DCAR_013633, DCAR_029037, DCAR_018285, DCAR_008202, DCAR_025507, DCAR_014791, DCAR_021742, DCAR_020251, DCAR_030589, DCAR_021007, DCAR_020952, DCAR_021259, DCAR_004749, DCAR_022998,
DCAR_019087, DCAR_031030, DCAR_000781, DCAR_028192, DCAR_019435, DCAR_026081, DCAR_024362, DCAR_029584, DCAR_005306, DCAR_017237, DCAR_027203, DCAR_005211, DCAR_031583, DCAR_001570, DCAR_006124, DCAR_015742, DCAR_016607, DCAR_005936, DCAR_025786, DCAR_028439, DCAR_029846, DCAR_028160, DCAR_025586, DCAR_030869, DCAR_007302,
DCAR_021925, DCAR_010067, DCAR_024230, DCAR_008870, DCAR_006579, DCAR_001316, DCAR_010671, DCAR_017708, DCAR_030392, DCAR_001034, DCAR_022517, DCAR_012480, DCAR_027329, DCAR_023968, DCAR_001646, DCAR_019401, DCAR_005643, DCAR_020414, DCAR_028006, DCAR_016619, DCAR_013724, DCAR_008062, DCAR_027726, DCAR_012391, DCAR_015074,
DCAR_009183, DCAR_017504, DCAR_027191, DCAR_029717, DCAR_028067, DCAR_024303, DCAR_018462, DCAR_029970, DCAR_017992, DCAR_016105, DCAR_013441, DCAR_011270, DCAR_011029, DCAR_016272, DCAR_022784, DCAR_024632, DCAR_026270, DCAR_022443, DCAR_032069, DCAR_015121, DCAR_031546, DCAR_026122, DCAR_009725, DCAR_003239, DCAR_027596,
DCAR_003281, DCAR_031399, DCAR_012759, DCAR_025718, DCAR_001168, DCAR_008070, DCAR_002059, DCAR_007806, DCAR_027867, DCAR_023064, DCAR_016996, DCAR_025956, DCAR_006999, DCAR_006261, DCAR_027714, DCAR_001361, DCAR_018874, DCAR_020526, DCAR_000557, DCAR_017285, DCAR_001651, DCAR_017792, DCAR_006634, DCAR_021936, DCAR_025998,
DCAR_008914, DCAR_002585, DCAR_012979, DCAR_022699, DCAR_004921, DCAR_002649, DCAR_023528, DCAR_011855, DCAR_012977, DCAR_024756, DCAR_015087, DCAR_007115, DCAR_003392, DCAR_000668, DCAR_027415, DCAR_029878, DCAR_004418, DCAR_004265, DCAR_011602, DCAR_027451, DCAR_010449, DCAR_031609, DCAR_027223, DCAR_007867, DCAR_032216,
DCAR_017076, DCAR_014565, DCAR_012477, DCAR_001648, DCAR_025684, DCAR_019056, DCAR_019856, DCAR_007939, DCAR_014781, DCAR_021031, DCAR_019548, DCAR_030883, DCAR_028254, DCAR_011408, DCAR_013872, DCAR_021756, DCAR_004959, DCAR_009836

Regulon: DCAR_014851 targets
